A KEGG organism pathway
Organism: Chloracidobacterium thermophilum (Prokaryotes > Bacteria > Acidobacteriota > Chloracidobacterium)
Genes are placed on KEGG's reference pathway by orthology. The organism may not use every step.

Reactions
  cis-4-Hydroxy-D-proline => 1-Pyrroline-4-hydroxy-2-carboxylate. cis-4-Hydroxy-D-proline + Oxygen <=> 1-Pyrroline-4-hydroxy-2-carboxylate + Hydrogen peroxide (R04221, EC 1.4.3.3). Catalysed by D-amino-acid oxidase: Cabther_A1449.
  D-Ornithine => 5-Amino-2-oxopentanoic acid. D-Ornithine + H2O + Oxygen <=> 5-Amino-2-oxopentanoic acid + Ammonia + Hydrogen peroxide (R02457, EC 1.4.3.3). Catalysed by D-amino-acid oxidase: Cabther_A1449.
  D-Arginine => 5-Guanidino-2-oxopentanoate. D-Arginine + H2O + Oxygen <=> 5-Guanidino-2-oxopentanoate + Ammonia + Hydrogen peroxide (R02923, EC 1.4.3.3). Catalysed by D-amino-acid oxidase: Cabther_A1449.
  L-Alanine <=> D-Alanine (R00401, EC 5.1.1.1). Catalysed by alanine racemase: Cabther_A0054.
  D-Alanine => D-Alanyl-D-alanine. ATP + 2 D-Alanine <=> ADP + Orthophosphate + D-Alanyl-D-alanine (R01150, EC 6.3.2.4). Catalysed by D-alanine-D-alanine ligase: Cabther_A1113.
  D-Glutamine => D-Glutamate. D-Glutamine + H2O <=> D-Glutamate + Ammonia (R01579, EC 3.5.1.2). Catalysed by glutaminase: Cabther_A2004; phosphoribosylformylglycinamidine synthase subunit PurQ / glutaminase: Cabther_A0091.
  D-Glutamate => UDP-N-acetylmuramoyl-L-alanyl-D-glutamate. ATP + UDP-N-acetylmuramoyl-L-alanine + D-Glutamate <=> ADP + Orthophosphate + UDP-N-acetylmuramoyl-L-alanyl-D-glutamate (R02783, EC 6.3.2.9). Catalysed by UDP-N-acetylmuramoylalanine--D-glutamate ligase: Cabther_A0645.
  N-Acetyl-D-glutamate <=> N-Acetyl-L-glutamate (R13097, EC 5.1.1.25). Catalysed by L-Ala-D/L-Glu epimerase / N-acetyl-D-glutamate racemase: Cabther_A0108.
  L-Glutamate <=> D-Glutamate (R00260, EC 5.1.1.3). Catalysed by glutamate racemase: Cabther_A1779.
  D-Proline => 5-Aminopentanoate. 5-Aminopentanoate <=> D-Proline (R02825, EC 1.21.4.1). Catalysed by D-proline reductase (dithiol) PrdB: Cabther_B0068.
  D-Proline => 1-Pyrroline-2-carboxylate. D-Proline + Oxygen <=> 1-Pyrroline-2-carboxylate + Hydrogen peroxide (R02894, EC 1.4.3.3). Catalysed by D-amino-acid oxidase: Cabther_A1449.
  LL-2,6-Diaminoheptanedioate <=> meso-2,6-Diaminoheptanedioate (R02735, EC 5.1.1.7). Catalysed by diaminopimelate epimerase: Cabther_A0345.
  meso-2,6-Diaminoheptanedioate => L-Lysine. meso-2,6-Diaminoheptanedioate <=> L-Lysine + CO2 (R00451, EC 4.1.1.20). Catalysed by diaminopimelate decarboxylase: Cabther_A1140.

Name of this pathway: D-Amino acid metabolism - Chloracidobacterium thermophilum
KEGG pathway ctm00470
Class: Metabolism > Metabolism of other amino acids
